# Toluene degradation - Pseudomonas plecoglossicida
KEGG pathway ppj00623
Organism: Pseudomonas plecoglossicida (Prokaryotes > Bacteria > other Gammaproteobacteria > Pseudomonas)
The steps and any description are KEGG's general ones. This genome's genes are matched to them by orthology.
Class: Metabolism > Xenobiotics biodegradation and metabolism

Reactions
  Toluene => o-Cresol. Toluene + Oxygen + NADH + H+ <=> o-Cresol + NAD+ + H2O (R03560, EC 1.14.13.243). Catalysed by phenol/toluene 2-monooxygenase (NADH) P3/A3: RK21_04244, RK21_04245; phenol/toluene 2-monooxygenase (NADH) P1/A1: RK21_04247; phenol/toluene 2-monooxygenase (NADH) P2/A2: RK21_04246; phenol/toluene 2-monooxygenase (NADH) P4/A4: RK21_04243; phenol/toluene 2-monooxygenase (NADH) P5/A5: RK21_04242; phenol/toluene 2-monooxygenase (NADH) P0/A0: RK21_04248.
  o-Cresol => 2,3-Dihydroxytoluene. o-Cresol + Oxygen + NADH + H+ <=> 2,3-Dihydroxytoluene + NAD+ + H2O (R03608, EC 1.14.13.243). Catalysed by phenol/toluene 2-monooxygenase (NADH) P3/A3: RK21_04244, RK21_04245; phenol/toluene 2-monooxygenase (NADH) P1/A1: RK21_04247; phenol/toluene 2-monooxygenase (NADH) P2/A2: RK21_04246; phenol/toluene 2-monooxygenase (NADH) P4/A4: RK21_04243; phenol/toluene 2-monooxygenase (NADH) P5/A5: RK21_04242; phenol/toluene 2-monooxygenase (NADH) P0/A0: RK21_04248.
  4-Methylcatechol => 3-Methyl-cis,cis-hexadienedioate. 4-Methylcatechol + Oxygen <=> 3-Methyl-cis,cis-hexadienedioate (R05299, EC 1.13.11.1). Catalysed by catechol 1,2-dioxygenase: RK21_01917, RK21_01459.
  3-Methyl-cis,cis-hexadienedioate => 4-Methylmuconolactone. 4-Methylmuconolactone <=> 3-Methyl-cis,cis-hexadienedioate (R05300, EC 5.5.1.1). Catalysed by muconate cycloisomerase: RK21_01457.
  3-Methyl-cis,cis-hexadienedioate <=> 3-Methylmuconolactone (R09229, EC 5.5.1.1). Catalysed by muconate cycloisomerase: RK21_01457.
